L-methionine biosynthesis via de novo pathway in Desulfosporosinus orientis DSM 765

Class: Amino-acid biosynthesis. Proteins placed by automatic annotation (unreviewed entries).

Sub-pathway: L-homoserine from L-aspartate
Step 1 of 3: aspartate kinase (EC 2.7.2.4). Genes: Desor_4607 (G7WC37)
  L-aspartate + ATP = 4-phospho-L-aspartate + ADP [RHEA:23776]
Step 2 of 3: aspartate-semialdehyde dehydrogenase (EC 1.2.1.11). Genes: asd (Desor_4608, G7WC38)
  L-aspartate 4-semialdehyde + phosphate + NADP(+) = 4-phospho-L-aspartate + NADPH + H(+) [RHEA:24284]
Step 3 of 3: homoserine dehydrogenase (EC 1.1.1.3). Genes: Desor_3548 (G7WH16)
  L-homoserine + NADP(+) = L-aspartate 4-semialdehyde + NADPH + H(+) [RHEA:15761]

Sub-pathway: O-acetyl-L-homoserine from L-homoserine
Step 1 of 1: homoserine O-acetyltransferase (EC 2.3.1.31). Genes: metAA (Desor_0429, G7W7R8)
  L-homoserine + acetyl-CoA = O-acetyl-L-homoserine + CoA [RHEA:13701]
